# Carbon fixation pathways in prokaryotes - Lactococcus cremoris subsp. cremoris KW2
KEGG pathway llw00720
Organism: Lactococcus cremoris subsp. cremoris KW2 (Prokaryotes > Bacteria > Bacilli > Lactococcus)
Genes are placed on KEGG's reference pathway by orthology. The organism may not use every step.
Class: Metabolism > Energy metabolism

Carbon fixation is an important pathway for autotrophs living in various environments. Plants and cyanobacteria fix CO2 as organic compounds using solar energy mainly by the reductive pentose phosphate cycle (also called Calvin cycle, Calvin-Benson cycle, or Calvin-Benson-Bassham cycle). There are, at least, five additional carbon fixation pathways known to exist in autotrophic bacteria and archaea, which differ in reducing compounds, energy source, and oxygen sensitivity of enzymes. (i) The reductive citric acid cycle (Arnon-Buchanan cycle) is found in microaerophiles and anaerobes, such as green sulfur bacteria. In one complete turn of this cycle, four molecules of CO2 are fixed by the enzymes that are sensitive to oxygen, resulting in the production of one molecule of oxaloacetate, which is itself an intermediate of the cycle. (ii) The reductive acetyl-CoA pathway (Wood-Ljungdahl pathway) is found in strictly anaerobic bacteria and archaea (Proteobacteria, Planctomycetes, Spirochaetes, and Euryarchaeota), some of which are methane-forming. A bifunctional enzyme, carbon monoxide dehydrogenase/acetyl-CoA synthase, catalyzes the reactions from CO2 to CO and from CO2 to a methyl group, and then to generate acetyl-CoA. (iii) The 3-hydroxypropionate bicycle is found in some green non-sulphur bacteria of the family Chloroflexaceae. In one complete turn of this bicycle, three molecules of bicarbonate are converted into one molecule of pyruvate. In addition, this bicycle provides the secondary benefit of useful intermediates for biosynthesis: acetyl-CoA, glyoxylate, and succinyl-CoA. (iv) The hydroxypropionate-hydroxybutyrate cycle is found in aerobic Crenarchaeota, Acidianus, Metallosphaera, and Sulfolobales. Some of the intermediates and the carboxylation reactions are the same as in the 3-hydroxypropionate bicycle. One complete turn of this cycle generates two molecules of acetyl-CoA, one of which is reutilized in the the cycle and the other is removed for cell material biosynthesis. (v) The dicarboxylate-hydroxybutyrate cycle was named after its intermediates: succinate (a kind of dicarboxylate) and hydroxybutyrate. This cycle has been found only in Ignicoccus hospitals, a strictly anaerobic hyperthermophilic archaea. Recent genome study suggests that this cycle may exist in Desulfurococcales (to which Ignicoccus belongs) and Thermoproteales (a taxon close to the origin of archaea). The first half of the cycle, from acetyl-CoA to succinate-CoA, corresponds to the reductive citric acid cycle and the latter half of the cycle, from succinate-CoA to two molecules of acetyl-CoA, corresponds to the hydroxypropionate-hydroxybutyrate cycle.

Phosphate acetyltransferase-acetate kinase pathway, acetyl-CoA => acetate (module M00579, complete in this genome)
1. Acetyl-CoA <=> Acetyl phosphate. Acetyl-CoA + Orthophosphate <=> CoA + Acetyl phosphate (R00230, EC 2.3.1.8). Catalysed by phosphate acetyltransferase: pta (kw2_1625).
2. Acetyl phosphate <=> Acetate. ATP + Acetate <=> ADP + Acetyl phosphate (R00315, EC 2.7.2.1). Catalysed by acetate kinase: ackA1 (kw2_2067), ackA2 (kw2_2068).

Further reactions
  Acetyl-CoA => Malonyl-CoA. ATP + Acetyl-CoA + HCO3- <=> ADP + Orthophosphate + Malonyl-CoA (R00742, EC 6.4.1.2). Catalysed by acetyl-CoA carboxylase, biotin carboxylase subunit: accC (kw2_0728); acetyl-CoA carboxylase carboxyl transferase subunit alpha: accA (kw2_0730); acetyl-CoA carboxylase carboxyl transferase subunit beta: accD (kw2_0729); acetyl-CoA carboxylase biotin carboxyl carrier protein: accB (kw2_0726).
  Acetoacetyl-CoA => Acetyl-CoA. 2 Acetyl-CoA <=> CoA + Acetoacetyl-CoA (R00238, EC 2.3.1.9). Catalysed by acetyl-CoA C-acetyltransferase: kw2_1527, kw2_1762.
  Acetyl-CoA => Pyruvate. 2 Reduced ferredoxin + Acetyl-CoA + CO2 + 2 H+ <=> 2 Oxidized ferredoxin + Pyruvate + CoA (R01196, EC 1.2.7.1). Catalysed by pyruvate-ferredoxin/flavodoxin oxidoreductase: kw2_0427.
  Acetyl-CoA => Pyruvate. Pyruvate + CoA + Oxidized flavodoxin <=> Acetyl-CoA + CO2 + Reduced flavodoxin (R10866, EC 1.2.8.1). Catalysed by pyruvate-ferredoxin/flavodoxin oxidoreductase: kw2_0427.
  Pyruvate => Oxaloacetate. ATP + Pyruvate + HCO3- <=> ADP + Orthophosphate + Oxaloacetate (R00344, EC 6.4.1.1). Catalysed by pyruvate carboxylase: pyc (kw2_0610).
  2-Oxoglutarate => Isocitrate. Isocitrate + NADP+ <=> 2-Oxoglutarate + CO2 + NADPH + H+ (R00267, EC 1.1.1.42). Catalysed by isocitrate dehydrogenase: icd (kw2_0613).
  Isocitrate => cis-Aconitate. Isocitrate <=> cis-Aconitate + H2O (R01900, EC 4.2.1.3). Catalysed by aconitate hydratase: acnA (kw2_0612).
  cis-Aconitate => Citrate. Citrate <=> cis-Aconitate + H2O (R01325, EC 4.2.1.3). Catalysed by aconitate hydratase: acnA.
  Formate + Tetrahydrofolate => 10-Formyltetrahydrofolate. Tetrahydrofolate + Formate + ATP <=> ADP + Orthophosphate + 10-Formyltetrahydrofolate (R00943, EC 6.3.4.3). Catalysed by formate--tetrahydrofolate ligase: kw2_0929.
  10-Formyltetrahydrofolate => 5,10-Methenyltetrahydrofolate. 5,10-Methenyltetrahydrofolate + H2O <=> 10-Formyltetrahydrofolate + H+ (R01655, EC 3.5.4.9). Catalysed by methylenetetrahydrofolate dehydrogenase (NADP+) / methenyltetrahydrofolate cyclohydrolase: kw2_0823.
  5,10-Methenyltetrahydrofolate => 5,10-Methylenetetrahydrofolate. 5,10-Methylenetetrahydrofolate + NADP+ <=> 5,10-Methenyltetrahydrofolate + NADPH (R01220, EC 1.5.1.5). Catalysed by methylenetetrahydrofolate dehydrogenase (NADP+) / methenyltetrahydrofolate cyclohydrolase: kw2_0823.
  5,10-Methylenetetrahydrofolate => 5-Methyltetrahydrofolate. 5-Methyltetrahydrofolate + NAD+ <=> 5,10-Methylenetetrahydrofolate + NADH + H+ (R07168, EC 1.5.1.54). Catalysed by methylenetetrahydrofolate reductase (NADH): metF (kw2_1207).

Modules complete in this genome
  Phosphate acetyltransferase-acetate kinase pathway, acetyl-CoA => acetate (M00579)
